A KEGG organism pathway
Organism: Diuraphis noxia (Russian wheat aphid) (Eukaryotes > Animals > Insects > other Insecta)
The steps and any description are KEGG's general ones. This genome's genes are matched to them by orthology.

## Interactions and regulation (reference wiring, genes placed by orthology)
  Key: -> activation, -| inhibition, => induced expression, =| repressed expression, --- binding, -+- dissociation, ..> indirect effect, -/- lost interaction, ... state change.
  ptc -| smo
  hh --- 107164098 [BOI]/107172434 [BOI]
  hh -> ptc (binding/association)
  107164098 [BOI]/107172434 [BOI] --- ptc
  107168021 [COS2]/107170866 [COS2] --- ci; Pka-C1/107166698 [PKA]/107173985 [PKA]; CkIalpha group (CkIalpha, gish, 107162641 [CSNK1G], 107167761 [CSNK1G])
  CkIalpha group -> ci (phosphorylation)
  Pka-C1/107166698 [PKA]/107173985 [PKA] -> ci (phosphorylation)
  Smurf -> ptc
  107168021 [COS2]/107170866 [COS2] --- smo
  CkIalpha group -> smo (phosphorylation)
  Pka-C1/107166698 [PKA]/107173985 [PKA] -> smo (phosphorylation)
  Gprk2 -> smo (phosphorylation)
  The complex of slmb + Cul1 + SkpA + 107162314 [RBX1] ubiquitinates ci
  ci =| rdx/107169931 [SPOP]; ptc; 107163146 [BMP4]/107164798 [BMP4]/107168331 [BMP4]; 107170480 [EN]
  The complex of 107163757 [CUL3]/107169457 [CUL3]/107169771 [CUL3] + rdx/107169931 [SPOP] ubiquitinates ci
  ci => rdx/107169931 [SPOP]; ptc; 107163146 [BMP4]/107164798 [BMP4]/107168331 [BMP4]; 107170480 [EN]

## Genes
  ptc (107167310): protein patched isoform X1 [K06225]
  smo (107164233): protein smoothened isoform X1 [K06226]
  107168021: nuclease SbcCD subunit C-like isoform X1 [K06227]
  107170866: uncharacterized protein LOC107170866 [K06227]
  Pka-C1 (107166458): cAMP-dependent protein kinase catalytic subunit [K04345; EC 2.7.11.11]
  107166698: cAMP-dependent protein kinase catalytic subunit beta-like [K04345; EC 2.7.11.11]
  107173985: cAMP-dependent protein kinase catalytic subunit beta-like [K04345; EC 2.7.11.11]
  CkIalpha (107172238): casein kinase I isoform alpha-like [K08957; EC 2.7.11.1]
  107162641: casein kinase I isoform gamma-3-like [K08958; EC 2.7.11.1]
  gish (107164256): casein kinase I isoform gamma-3 [K08958; EC 2.7.11.1]
  107167761: casein kinase I isoform gamma-1-like [K08958; EC 2.7.11.1]
  ci (107162911): zinc finger protein GLI4 isoform X1 [K16799]
  slmb (107163009): beta-TrCP isoform X1 [K03362]
  Cul1 (107165762): cullin-1 [K03347]
  SkpA (107161275): S-phase kinase-associated protein 1 [K03094]
  107162314: RING-box protein 1A [K03868; EC 2.3.2.32]
  107169931: ring canal kelch protein-like [K10523]
  rdx (107171570): protein roadkill [K10523]
  107163146: protein decapentaplegic-like [K04662]
  107164798: protein decapentaplegic-like [K04662]
  107168331: protein decapentaplegic-like [K04662]
  107170480: segmentation polarity homeobox protein engrailed-like [K09319]
  hh (107169132): desert hedgehog protein [K06224]
  rasp (107163017): protein-cysteine N-palmitoyltransferase Rasp [K24678; EC 2.3.1.-]
  disp (107168510): protein dispatched isoform X1 [K24680]
  107164098: interference hedgehog-like [K20245]
  107172434: interference hedgehog-like [K20245]
  Smurf (107166677): E3 ubiquitin-protein ligase SMURF2 [K04678; EC 2.3.2.26]
  Gprk2 (107168275): G protein-coupled receptor kinase 2 [K08291; EC 2.7.11.16]
  107163757: cullin-3-B-like [K03869]
  107169457: cullin-3-like [K03869]
  107169771: cullin-3-like [K03869]

This pathway is Hedgehog signaling pathway - fly - Diuraphis noxia (Russian wheat aphid).
KEGG pathway dnx04341
Class: Environmental Information Processing > Signal transduction
